Organism: Allosphingosinicella indica. Proteins placed by automatic annotation (unreviewed entries).

Sub-pathway: L-cysteine from L-serine
Step 2 of 2: cysteine synthase (EC 2.5.1.47). Genes: SAMN06295910_0356 (A0A1X7FZ60)
  O-acetyl-L-serine + hydrogen sulfide = L-cysteine + acetate [RHEA:14829]

Pathway: L-cysteine biosynthesis (amino-acid biosynthesis) in Allosphingosinicella indica.
